Drug metabolism in Eggerthella lenta 326I6NA
Subsystem of AGORA2 Eggerthella lenta 326I6NA, a genome-scale metabolic model of Eggerthella lenta 326I6NA, version 2.01. It holds 3 reactions and 2 genes.

1. Digitoxin reduction (DIHYDRO_DIGITOXINc)
   Digitoxin + proton + Nicotinamide adenine dinucleotide - reduced <=> 20,22-Dihydrodigitoxin + Nicotinamide adenine dinucleotide  (cytosol)
   Genes: cgr2

2. Digitoxin reduction (DIHYDRO_DIGOXINc)
   Digoxin + 2 proton + Nicotinamide adenine dinucleotide - reduced <=> Dihydrodigoxin + Nicotinamide adenine dinucleotide  (cytosol)
   Genes: cgr2

3. Dopamine dehydroxylase (DOPADH)
   Dopamine + proton + Nicotinamide adenine dinucleotide - reduced => Water + m-Tyramine + Nicotinamide adenine dinucleotide  (cytosol)
   Genes: Dadh